A KEGG organism pathway
Organism: Heyndrickxia coagulans 2-6 (Prokaryotes > Bacteria > Bacilli > Heyndrickxia)
Projected from a reference pathway through KEGG orthologs, so not all of it need apply to this organism.

Genes:
- BCO26_2235: enolase [K01689; EC 4.2.1.11]
- pnpA (BCO26_1184): Polyribonucleotide nucleotidyltransferase [K00962; EC 2.7.7.8]
- BCO26_2232: ribonuclease R [K12573; EC 3.1.13.1]
- BCO26_2756: DEAD/DEAH box helicase domain protein [K05592; EC 5.6.2.7]
- recQ (BCO26_1583): ATP-dependent DNA helicase, RecQ family [K03654; EC 5.6.2.4]
- BCO26_2870: ATP-dependent DNA helicase RecQ [K03654; EC 5.6.2.4]
- BCO26_2816: transcription termination factor Rho [K03628]
- BCO26_1212: RNA binding metal dependent phosphohydrolase [K18682; EC 3.1.-.-]
- ykqC (BCO26_0960): beta-lactamase domain protein [K12574; EC 3.1.-.-]
- BCO26_1193: RNA-metabolising metallo-beta-lactamase [K12574; EC 3.1.-.-]
- BCO26_1968: 6-phosphofructokinase [K00850; EC 2.7.1.11]
- dnaK (BCO26_1746): chaperone protein DnaK [K04043]
- BCO26_2724: chaperonin GroEL [K04077; EC 5.6.1.7]
- BCO26_1228: RNA chaperone Hfq [K03666]

This pathway is RNA degradation - Heyndrickxia coagulans 2-6.
KEGG pathway bck03018
Class: Genetic Information Processing > Folding, sorting and degradation

The correct processing, quality control and turnover of cellular RNA molecules are critical to many aspects in the expression of genetic information. In eukaryotes, two major pathways of mRNA decay exist and both pathways are initiated by poly(A) shortening of the mRNA. In the 5' to 3' pathway, this is followed by decapping which then permits the 5' to 3' exonucleolytic degradation of transcripts. In the 3' to 5' pathway, the exosome, a large multisubunit complex, plays a key role. The exosome exists in archaeal cells, too. In bacteria, endoribonuclease E, a key enzyme involved in RNA decay and processing, organizes a protein complex called degradosome. RNase E or R interacts with the phosphate-dependent exoribonuclease polynucleotide phosphorylase, DEAD-box helicases, and additional factors in the RNA-degrading complex.
